Regulon: Seita.7G176700 targets (part 1 of 3)
Species: Setaria italica
Database: PlantRegMap
Method: promoter scan with the factor's binding motif, no further support

Genes with the motif in their promoter (4638):
Seita.1G002300, Seita.1G002500, Seita.1G002700, Seita.1G003100, Seita.1G004200, Seita.1G004700, Seita.1G004800, Seita.1G005100, Seita.1G005600, Seita.1G005800, Seita.1G006700, Seita.1G008400, Seita.1G009300, Seita.1G009500, Seita.1G010000, Seita.1G010700, Seita.1G010800, Seita.1G011700, Seita.1G012200, Seita.1G012900, Seita.1G013500, Seita.1G013600, Seita.1G020400, Seita.1G020500, Seita.1G020700,
Seita.1G023800, Seita.1G023900, Seita.1G024400, Seita.1G024500, Seita.1G024700, Seita.1G025200, Seita.1G025300, Seita.1G025400, Seita.1G025600, Seita.1G027000, Seita.1G027300, Seita.1G027400, Seita.1G028300, Seita.1G028500, Seita.1G029200, Seita.1G029300, Seita.1G029400, Seita.1G030300, Seita.1G030400, Seita.1G031400, Seita.1G032300, Seita.1G032600, Seita.1G033200, Seita.1G033500, Seita.1G034300,
Seita.1G035100, Seita.1G036200, Seita.1G037100, Seita.1G038100, Seita.1G039300, Seita.1G039800, Seita.1G040000, Seita.1G040200, Seita.1G040500, Seita.1G041500, Seita.1G041800, Seita.1G041900, Seita.1G042100, Seita.1G043800, Seita.1G044300, Seita.1G044600, Seita.1G046700, Seita.1G047500, Seita.1G048100, Seita.1G048900, Seita.1G050200, Seita.1G050300, Seita.1G050500, Seita.1G051100, Seita.1G052000,
Seita.1G052600, Seita.1G053500, Seita.1G053600, Seita.1G053700, Seita.1G053800, Seita.1G054800, Seita.1G055400, Seita.1G056500, Seita.1G057300, Seita.1G058400, Seita.1G058500, Seita.1G058900, Seita.1G059400, Seita.1G060500, Seita.1G061700, Seita.1G063500, Seita.1G063900, Seita.1G064500, Seita.1G065400, Seita.1G066900, Seita.1G067400, Seita.1G068100, Seita.1G069000, Seita.1G069100, Seita.1G070300,
Seita.1G070800, Seita.1G071200, Seita.1G071900, Seita.1G072000, Seita.1G072400, Seita.1G072600, Seita.1G072900, Seita.1G073400, Seita.1G073500, Seita.1G074100, Seita.1G074200, Seita.1G074800, Seita.1G075700, Seita.1G075800, Seita.1G076300, Seita.1G076700, Seita.1G076800, Seita.1G077600, Seita.1G077800, Seita.1G078100, Seita.1G079600, Seita.1G080000, Seita.1G080500, Seita.1G081300, Seita.1G081600,
Seita.1G081700, Seita.1G081800, Seita.1G082000, Seita.1G082100, Seita.1G083000, Seita.1G083100, Seita.1G083600, Seita.1G086000, Seita.1G086200, Seita.1G087100, Seita.1G087700, Seita.1G087800, Seita.1G087900, Seita.1G089000, Seita.1G089100, Seita.1G089500, Seita.1G089600, Seita.1G089800, Seita.1G091000, Seita.1G091100, Seita.1G091200, Seita.1G091900, Seita.1G092700, Seita.1G093900, Seita.1G094600,
Seita.1G094800, Seita.1G094900, Seita.1G095100, Seita.1G095200, Seita.1G095500, Seita.1G095600, Seita.1G096300, Seita.1G096500, Seita.1G096800, Seita.1G096900, Seita.1G097300, Seita.1G097500, Seita.1G097900, Seita.1G098000, Seita.1G098800, Seita.1G099900, Seita.1G100200, Seita.1G100300, Seita.1G100800, Seita.1G101100, Seita.1G101200, Seita.1G101400, Seita.1G101600, Seita.1G101700, Seita.1G102600,
Seita.1G103400, Seita.1G103500, Seita.1G105100, Seita.1G105600, Seita.1G105700, Seita.1G105900, Seita.1G106000, Seita.1G106200, Seita.1G106500, Seita.1G109300, Seita.1G109400, Seita.1G110600, Seita.1G113300, Seita.1G113600, Seita.1G113700, Seita.1G113800, Seita.1G114100, Seita.1G114200, Seita.1G114400, Seita.1G114500, Seita.1G114800, Seita.1G115200, Seita.1G116900, Seita.1G117800, Seita.1G117900,
Seita.1G118100, Seita.1G118300, Seita.1G119600, Seita.1G120000, Seita.1G120100, Seita.1G120800, Seita.1G121700, Seita.1G122000, Seita.1G122100, Seita.1G123300, Seita.1G123800, Seita.1G124100, Seita.1G125400, Seita.1G125600, Seita.1G126300, Seita.1G127000, Seita.1G127100, Seita.1G127400, Seita.1G128300, Seita.1G128700, Seita.1G128800, Seita.1G129700, Seita.1G129800, Seita.1G130300, Seita.1G131600,
Seita.1G132200, Seita.1G132300, Seita.1G133700, Seita.1G134000, Seita.1G135800, Seita.1G136800, Seita.1G138200, Seita.1G138800, Seita.1G139100, Seita.1G140100, Seita.1G141400, Seita.1G142200, Seita.1G143100, Seita.1G143700, Seita.1G144000, Seita.1G144700, Seita.1G145000, Seita.1G145900, Seita.1G147100, Seita.1G149700, Seita.1G150000, Seita.1G150500, Seita.1G150900, Seita.1G151400, Seita.1G153000,
Seita.1G153300, Seita.1G153400, Seita.1G154600, Seita.1G154700, Seita.1G155000, Seita.1G157100, Seita.1G157900, Seita.1G159000, Seita.1G159100, Seita.1G159500, Seita.1G159700, Seita.1G160200, Seita.1G160300, Seita.1G160800, Seita.1G161300, Seita.1G163700, Seita.1G164300, Seita.1G166100, Seita.1G166700, Seita.1G167000, Seita.1G168400, Seita.1G168500, Seita.1G169300, Seita.1G169900, Seita.1G170600,
Seita.1G170800, Seita.1G170900, Seita.1G171800, Seita.1G172400, Seita.1G173800, Seita.1G174500, Seita.1G175200, Seita.1G177300, Seita.1G178100, Seita.1G178500, Seita.1G178600, Seita.1G179000, Seita.1G179400, Seita.1G179600, Seita.1G180100, Seita.1G184200, Seita.1G184500, Seita.1G184700, Seita.1G184800, Seita.1G185100, Seita.1G185900, Seita.1G186500, Seita.1G187100, Seita.1G187700, Seita.1G189500,
Seita.1G190500, Seita.1G191400, Seita.1G191500, Seita.1G192700, Seita.1G194400, Seita.1G194800, Seita.1G195600, Seita.1G196500, Seita.1G197100, Seita.1G197500, Seita.1G197600, Seita.1G198100, Seita.1G198200, Seita.1G200400, Seita.1G201000, Seita.1G203000, Seita.1G203300, Seita.1G203800, Seita.1G204200, Seita.1G204400, Seita.1G206000, Seita.1G206300, Seita.1G207600, Seita.1G207700, Seita.1G208000,
Seita.1G208200, Seita.1G209100, Seita.1G210000, Seita.1G212400, Seita.1G212500, Seita.1G212700, Seita.1G212800, Seita.1G213000, Seita.1G214400, Seita.1G215400, Seita.1G215700, Seita.1G216300, Seita.1G216400, Seita.1G217100, Seita.1G217600, Seita.1G217800, Seita.1G219200, Seita.1G219700, Seita.1G221100, Seita.1G221700, Seita.1G221900, Seita.1G223400, Seita.1G224000, Seita.1G224100, Seita.1G224300,
Seita.1G224800, Seita.1G225300, Seita.1G225800, Seita.1G226100, Seita.1G226300, Seita.1G227100, Seita.1G227500, Seita.1G229400, Seita.1G231100, Seita.1G231300, Seita.1G231500, Seita.1G232100, Seita.1G233400, Seita.1G233500, Seita.1G234000, Seita.1G235200, Seita.1G235700, Seita.1G236500, Seita.1G236600, Seita.1G236700, Seita.1G236900, Seita.1G237800, Seita.1G239500, Seita.1G239700, Seita.1G239800,
Seita.1G240700, Seita.1G240800, Seita.1G241100, Seita.1G242300, Seita.1G243100, Seita.1G244300, Seita.1G246300, Seita.1G247400, Seita.1G247700, Seita.1G247900, Seita.1G249000, Seita.1G250500, Seita.1G250900, Seita.1G251200, Seita.1G251300, Seita.1G251500, Seita.1G253300, Seita.1G254700, Seita.1G257400, Seita.1G257500, Seita.1G258600, Seita.1G259400, Seita.1G260200, Seita.1G261200, Seita.1G261800,
Seita.1G263400, Seita.1G265200, Seita.1G265600, Seita.1G266300, Seita.1G268800, Seita.1G269000, Seita.1G269200, Seita.1G269600, Seita.1G271200, Seita.1G271900, Seita.1G272300, Seita.1G272500, Seita.1G273900, Seita.1G274600, Seita.1G275100, Seita.1G276600, Seita.1G277200, Seita.1G277400, Seita.1G279100, Seita.1G279600, Seita.1G280300, Seita.1G280900, Seita.1G281100, Seita.1G281300, Seita.1G281900,
Seita.1G284800, Seita.1G285900, Seita.1G288500, Seita.1G291900, Seita.1G293700, Seita.1G294800, Seita.1G296000, Seita.1G296800, Seita.1G297600, Seita.1G298500, Seita.1G298700, Seita.1G300300, Seita.1G302600, Seita.1G302700, Seita.1G303700, Seita.1G303800, Seita.1G304200, Seita.1G304300, Seita.1G305200, Seita.1G306300, Seita.1G306500, Seita.1G307600, Seita.1G307700, Seita.1G308100, Seita.1G308700,
Seita.1G309400, Seita.1G311300, Seita.1G312600, Seita.1G313700, Seita.1G313800, Seita.1G314300, Seita.1G314500, Seita.1G314900, Seita.1G317000, Seita.1G317200, Seita.1G317300, Seita.1G318000, Seita.1G318100, Seita.1G318700, Seita.1G320200, Seita.1G320400, Seita.1G321300, Seita.1G321400, Seita.1G321700, Seita.1G321800, Seita.1G321900, Seita.1G322300, Seita.1G322500, Seita.1G322900, Seita.1G323200,
Seita.1G324600, Seita.1G325300, Seita.1G325900, Seita.1G326700, Seita.1G327000, Seita.1G328200, Seita.1G329000, Seita.1G329100, Seita.1G329400, Seita.1G330200, Seita.1G331700, Seita.1G332800, Seita.1G333600, Seita.1G333700, Seita.1G334800, Seita.1G335300, Seita.1G335900, Seita.1G336400, Seita.1G336700, Seita.1G337000, Seita.1G337100, Seita.1G338000, Seita.1G338600, Seita.1G339500, Seita.1G341800,
Seita.1G343300, Seita.1G343500, Seita.1G343700, Seita.1G345600, Seita.1G346500, Seita.1G347000, Seita.1G348300, Seita.1G349300, Seita.1G349500, Seita.1G350600, Seita.1G350700, Seita.1G350800, Seita.1G351300, Seita.1G352400, Seita.1G353600, Seita.1G353700, Seita.1G354400, Seita.1G355000, Seita.1G355600, Seita.1G355700, Seita.1G356900, Seita.1G357000, Seita.1G357200, Seita.1G357500, Seita.1G360100,
Seita.1G360300, Seita.1G361000, Seita.1G361700, Seita.1G362700, Seita.1G363200, Seita.1G363300, Seita.1G363400, Seita.1G363500, Seita.1G363600, Seita.1G364100, Seita.1G364200, Seita.1G365300, Seita.1G368700, Seita.1G369200, Seita.1G369300, Seita.1G369600, Seita.1G370700, Seita.1G371400, Seita.1G371500, Seita.1G372600, Seita.1G373800, Seita.1G374500, Seita.1G374700, Seita.1G374900, Seita.1G377100,
Seita.1G377700, Seita.1G379000, Seita.1G379600, Seita.1G379900, Seita.1G380200, Seita.1G380300, Seita.1G380400, Seita.1G380600, Seita.2G001000, Seita.2G001800, Seita.2G002400, Seita.2G002700, Seita.2G002900, Seita.2G003400, Seita.2G004700, Seita.2G005000, Seita.2G005700, Seita.2G006700, Seita.2G007700, Seita.2G008100, Seita.2G009100, Seita.2G009300, Seita.2G009400, Seita.2G009900, Seita.2G010200,
Seita.2G010300, Seita.2G010400, Seita.2G010500, Seita.2G010900, Seita.2G011600, Seita.2G014000, Seita.2G014100, Seita.2G014500, Seita.2G015300, Seita.2G015400, Seita.2G015600, Seita.2G015900, Seita.2G016000, Seita.2G016600, Seita.2G016900, Seita.2G018300, Seita.2G018700, Seita.2G018800, Seita.2G019100, Seita.2G019300, Seita.2G019700, Seita.2G019800, Seita.2G020400, Seita.2G021500, Seita.2G022100,
Seita.2G022400, Seita.2G023500, Seita.2G023700, Seita.2G023800, Seita.2G024000, Seita.2G024100, Seita.2G024600, Seita.2G027000, Seita.2G027300, Seita.2G027400, Seita.2G027500, Seita.2G027800, Seita.2G028000, Seita.2G028400, Seita.2G028700, Seita.2G030300, Seita.2G030500, Seita.2G031400, Seita.2G031500, Seita.2G032200, Seita.2G032500, Seita.2G032700, Seita.2G032900, Seita.2G034500, Seita.2G034700,
Seita.2G035300, Seita.2G035500, Seita.2G035800, Seita.2G036900, Seita.2G037200, Seita.2G037300, Seita.2G037700, Seita.2G038000, Seita.2G038200, Seita.2G042000, Seita.2G042300, Seita.2G043400, Seita.2G043500, Seita.2G043800, Seita.2G043900, Seita.2G044000, Seita.2G044100, Seita.2G045100, Seita.2G045200, Seita.2G045400, Seita.2G045600, Seita.2G045900, Seita.2G046500, Seita.2G047200, Seita.2G047400,
Seita.2G047500, Seita.2G048600, Seita.2G048700, Seita.2G049100, Seita.2G049200, Seita.2G049400, Seita.2G049700, Seita.2G050400, Seita.2G050500, Seita.2G051000, Seita.2G051200, Seita.2G051600, Seita.2G052100, Seita.2G053100, Seita.2G053200, Seita.2G053300, Seita.2G053600, Seita.2G053700, Seita.2G054500, Seita.2G054800, Seita.2G057400, Seita.2G057500, Seita.2G058100, Seita.2G059500, Seita.2G059600,
Seita.2G060900, Seita.2G062300, Seita.2G063200, Seita.2G064800, Seita.2G064900, Seita.2G065300, Seita.2G065400, Seita.2G066000, Seita.2G066300, Seita.2G066400, Seita.2G067100, Seita.2G067900, Seita.2G068900, Seita.2G069000, Seita.2G069200, Seita.2G069400, Seita.2G069600, Seita.2G069700, Seita.2G070800, Seita.2G072000, Seita.2G072200, Seita.2G072500, Seita.2G072700, Seita.2G072800, Seita.2G072900,
Seita.2G073200, Seita.2G073500, Seita.2G074000, Seita.2G074100, Seita.2G074200, Seita.2G074300, Seita.2G074400, Seita.2G076600, Seita.2G077500, Seita.2G078000, Seita.2G078400, Seita.2G079700, Seita.2G080000, Seita.2G080300, Seita.2G081600, Seita.2G082800, Seita.2G082900, Seita.2G083200, Seita.2G083300, Seita.2G084600, Seita.2G084800, Seita.2G085000, Seita.2G085100, Seita.2G086700, Seita.2G088200,
Seita.2G089000, Seita.2G089500, Seita.2G090700, Seita.2G091400, Seita.2G091600, Seita.2G091900, Seita.2G092000, Seita.2G092600, Seita.2G093100, Seita.2G093300, Seita.2G093600, Seita.2G094500, Seita.2G095200, Seita.2G095300, Seita.2G096700, Seita.2G097600, Seita.2G098400, Seita.2G098800, Seita.2G098900, Seita.2G099200, Seita.2G099700, Seita.2G099800, Seita.2G099900, Seita.2G100600, Seita.2G100700,
Seita.2G101200, Seita.2G101800, Seita.2G102500, Seita.2G104600, Seita.2G104800, Seita.2G105100, Seita.2G105600, Seita.2G106500, Seita.2G107700, Seita.2G109000, Seita.2G109600, Seita.2G109800, Seita.2G109900, Seita.2G110200, Seita.2G111000, Seita.2G111200, Seita.2G111400, Seita.2G111600, Seita.2G112000, Seita.2G112600, Seita.2G114100, Seita.2G114200, Seita.2G114800, Seita.2G115700, Seita.2G116400,
Seita.2G116600, Seita.2G117100, Seita.2G118200, Seita.2G118400, Seita.2G119100, Seita.2G120400, Seita.2G120700, Seita.2G121000, Seita.2G121100, Seita.2G121300, Seita.2G121700, Seita.2G121900, Seita.2G123100, Seita.2G123700, Seita.2G123900, Seita.2G126000, Seita.2G127200, Seita.2G127300, Seita.2G129300, Seita.2G130100, Seita.2G130300, Seita.2G130700, Seita.2G130800, Seita.2G131000, Seita.2G131300,
Seita.2G131400, Seita.2G132400, Seita.2G133200, Seita.2G133800, Seita.2G134200, Seita.2G135000, Seita.2G136000, Seita.2G137400, Seita.2G138100, Seita.2G138600, Seita.2G140500, Seita.2G141200, Seita.2G141500, Seita.2G141800, Seita.2G142100, Seita.2G143600, Seita.2G143800, Seita.2G143900, Seita.2G145100, Seita.2G146400, Seita.2G146800, Seita.2G148500, Seita.2G148700, Seita.2G148900, Seita.2G149000,
Seita.2G149500, Seita.2G149800, Seita.2G150100, Seita.2G150700, Seita.2G151400, Seita.2G152100, Seita.2G152500, Seita.2G153100, Seita.2G153200, Seita.2G153300, Seita.2G153600, Seita.2G155100, Seita.2G156300, Seita.2G156600, Seita.2G156700, Seita.2G156900, Seita.2G158400, Seita.2G159900, Seita.2G160000, Seita.2G160700, Seita.2G161200, Seita.2G161300, Seita.2G161900, Seita.2G162700, Seita.2G163100,
Seita.2G163400, Seita.2G163800, Seita.2G164500, Seita.2G164600, Seita.2G166600, Seita.2G167700, Seita.2G167800, Seita.2G169500, Seita.2G170300, Seita.2G170800, Seita.2G172300, Seita.2G172400, Seita.2G172800, Seita.2G173300, Seita.2G173400, Seita.2G173600, Seita.2G174100, Seita.2G174400, Seita.2G176300, Seita.2G176700, Seita.2G178000, Seita.2G179000, Seita.2G179100, Seita.2G179500, Seita.2G180200,
Seita.2G180600, Seita.2G180900, Seita.2G181000, Seita.2G182500, Seita.2G184100, Seita.2G184300, Seita.2G184900, Seita.2G185600, Seita.2G186500, Seita.2G186600, Seita.2G188500, Seita.2G189500, Seita.2G189700, Seita.2G189900, Seita.2G190900, Seita.2G191100, Seita.2G191400, Seita.2G191500, Seita.2G192200, Seita.2G194400, Seita.2G194700, Seita.2G194800, Seita.2G195000, Seita.2G195500, Seita.2G196100,
Seita.2G196300, Seita.2G197100, Seita.2G197700, Seita.2G198200, Seita.2G201500, Seita.2G203400, Seita.2G205000, Seita.2G206200, Seita.2G206300, Seita.2G206900, Seita.2G208100, Seita.2G208900, Seita.2G210200, Seita.2G210700, Seita.2G215400, Seita.2G215700, Seita.2G215900, Seita.2G217100, Seita.2G217500, Seita.2G217700, Seita.2G218500, Seita.2G219400, Seita.2G220100, Seita.2G220300, Seita.2G221100,
Seita.2G221300, Seita.2G222100, Seita.2G222200, Seita.2G224900, Seita.2G225400, Seita.2G226200, Seita.2G227900, Seita.2G229100, Seita.2G231300, Seita.2G231800, Seita.2G232000, Seita.2G232400, Seita.2G235300, Seita.2G236800, Seita.2G237900, Seita.2G238300, Seita.2G240800, Seita.2G242500, Seita.2G242900, Seita.2G243300, Seita.2G244900, Seita.2G245000, Seita.2G245600, Seita.2G245700, Seita.2G246100,
Seita.2G246700, Seita.2G247100, Seita.2G247200, Seita.2G248100, Seita.2G248200, Seita.2G250400, Seita.2G251000, Seita.2G251400, Seita.2G256300, Seita.2G256900, Seita.2G257400, Seita.2G258400, Seita.2G258600, Seita.2G259300, Seita.2G260300, Seita.2G260700, Seita.2G261400, Seita.2G261600, Seita.2G262000, Seita.2G262500, Seita.2G263400, Seita.2G263500, Seita.2G264400, Seita.2G264900, Seita.2G265700,
Seita.2G266200, Seita.2G267200, Seita.2G270200, Seita.2G270500, Seita.2G270600, Seita.2G272300, Seita.2G273300, Seita.2G273900, Seita.2G274400, Seita.2G275700, Seita.2G275900, Seita.2G277600, Seita.2G277900, Seita.2G278900, Seita.2G279200, Seita.2G279300, Seita.2G279800, Seita.2G281600, Seita.2G282000, Seita.2G282100, Seita.2G282700, Seita.2G283300, Seita.2G283600, Seita.2G284000, Seita.2G285700,
Seita.2G285800, Seita.2G286600, Seita.2G287000, Seita.2G287300, Seita.2G287900, Seita.2G288100, Seita.2G288300, Seita.2G288400, Seita.2G289100, Seita.2G290000, Seita.2G290300, Seita.2G290400, Seita.2G290900, Seita.2G291400, Seita.2G292100, Seita.2G292800, Seita.2G293100, Seita.2G293800, Seita.2G294800, Seita.2G297300, Seita.2G300400, Seita.2G301200, Seita.2G302400, Seita.2G302800, Seita.2G304200,
Seita.2G304300, Seita.2G304900, Seita.2G307300, Seita.2G307800, Seita.2G309600, Seita.2G310300, Seita.2G310800, Seita.2G311900, Seita.2G312200, Seita.2G312500, Seita.2G312600, Seita.2G312800, Seita.2G315800, Seita.2G316000, Seita.2G316100, Seita.2G317400, Seita.2G317500, Seita.2G318500, Seita.2G320800, Seita.2G321300, Seita.2G321500, Seita.2G323000, Seita.2G323600, Seita.2G324000, Seita.2G325200,
Seita.2G326200, Seita.2G327200, Seita.2G327900, Seita.2G330100, Seita.2G330300, Seita.2G330500, Seita.2G331800, Seita.2G332100, Seita.2G332200, Seita.2G333200, Seita.2G333300, Seita.2G333500, Seita.2G334700, Seita.2G335500, Seita.2G336700, Seita.2G338300, Seita.2G338400, Seita.2G338600, Seita.2G339700, Seita.2G340000, Seita.2G341000, Seita.2G341800, Seita.2G341900, Seita.2G342100, Seita.2G343300,
Seita.2G345000, Seita.2G345100, Seita.2G345200, Seita.2G345300, Seita.2G346400, Seita.2G346900, Seita.2G348300, Seita.2G348700, Seita.2G349100, Seita.2G350400, Seita.2G352100, Seita.2G353300, Seita.2G356000, Seita.2G356200, Seita.2G356500, Seita.2G356700, Seita.2G356800, Seita.2G358100, Seita.2G358700, Seita.2G359000, Seita.2G360000, Seita.2G360600, Seita.2G361100, Seita.2G361200, Seita.2G361700,
Seita.2G361800, Seita.2G362100, Seita.2G362200, Seita.2G363600, Seita.2G364200, Seita.2G364300, Seita.2G365300, Seita.2G365400, Seita.2G365800, Seita.2G366300, Seita.2G367000, Seita.2G367800, Seita.2G368400, Seita.2G369200, Seita.2G369800, Seita.2G370000, Seita.2G370100, Seita.2G371900, Seita.2G373400, Seita.2G373600, Seita.2G373900, Seita.2G374400, Seita.2G374500, Seita.2G374800, Seita.2G377900,
Seita.2G378500, Seita.2G378900, Seita.2G379800, Seita.2G380700, Seita.2G381300, Seita.2G381500, Seita.2G382300, Seita.2G382700, Seita.2G382900, Seita.2G383300, Seita.2G385000, Seita.2G385600, Seita.2G385800, Seita.2G386000, Seita.2G386500, Seita.2G387200, Seita.2G388100, Seita.2G388300, Seita.2G388900, Seita.2G389300, Seita.2G389700, Seita.2G389800, Seita.2G390000, Seita.2G390700, Seita.2G391800,
Seita.2G391900, Seita.2G392400, Seita.2G393600, Seita.2G393700, Seita.2G393900, Seita.2G394100, Seita.2G395100, Seita.2G395700, Seita.2G396100, Seita.2G396200, Seita.2G396400, Seita.2G396700, Seita.2G397200, Seita.2G397600, Seita.2G397800, Seita.2G403600, Seita.2G404600, Seita.2G404900, Seita.2G405800, Seita.2G406600, Seita.2G407100, Seita.2G408000, Seita.2G408200, Seita.2G408300, Seita.2G409000,
Seita.2G409100, Seita.2G410600, Seita.2G411800, Seita.2G412400, Seita.2G412500, Seita.2G412900, Seita.2G413000, Seita.2G415600, Seita.2G415700, Seita.2G416400, Seita.2G416700, Seita.2G417600, Seita.2G418600, Seita.2G418900, Seita.2G419100, Seita.2G419500, Seita.2G420600, Seita.2G421300, Seita.2G421400, Seita.2G421500, Seita.2G421800, Seita.2G423300, Seita.2G424100, Seita.2G424800, Seita.2G425400,
Seita.2G425500, Seita.2G425600, Seita.2G426900, Seita.2G427500, Seita.2G428800, Seita.2G429100, Seita.2G429200, Seita.2G429400, Seita.2G430300, Seita.2G432400, Seita.2G437100, Seita.2G437700, Seita.2G439600, Seita.2G439700, Seita.2G439800, Seita.2G440500, Seita.2G441000, Seita.2G441400, Seita.2G441700, Seita.2G441800, Seita.2G442900, Seita.2G443100, Seita.2G443200, Seita.2G443600, Seita.2G443700,
Seita.2G444100, Seita.2G444300, Seita.2G444900, Seita.3G001300, Seita.3G001900, Seita.3G002000, Seita.3G002300, Seita.3G002700, Seita.3G002800, Seita.3G003100, Seita.3G004700, Seita.3G005000, Seita.3G005800, Seita.3G006100, Seita.3G006200, Seita.3G007600, Seita.3G009400, Seita.3G010700, Seita.3G011800, Seita.3G012000, Seita.3G013900, Seita.3G017600, Seita.3G018500, Seita.3G019100, Seita.3G019200,
Seita.3G019500, Seita.3G023400, Seita.3G023500, Seita.3G023700, Seita.3G024700, Seita.3G027200, Seita.3G027800, Seita.3G029600, Seita.3G030900, Seita.3G031300, Seita.3G031900, Seita.3G033000, Seita.3G033500, Seita.3G034200, Seita.3G034700, Seita.3G035800, Seita.3G037700, Seita.3G038300, Seita.3G038700, Seita.3G039300, Seita.3G039600, Seita.3G039900, Seita.3G040000, Seita.3G040600, Seita.3G040800,
Seita.3G040900, Seita.3G042000, Seita.3G042500, Seita.3G042700, Seita.3G042800, Seita.3G043200, Seita.3G044300, Seita.3G044400, Seita.3G045800, Seita.3G047500, Seita.3G048800, Seita.3G049600, Seita.3G049800, Seita.3G054700, Seita.3G056200, Seita.3G056500, Seita.3G057700, Seita.3G057900, Seita.3G058400, Seita.3G058500, Seita.3G058600, Seita.3G059100, Seita.3G059900, Seita.3G060000, Seita.3G061600,
Seita.3G062200, Seita.3G065000, Seita.3G065600, Seita.3G065800, Seita.3G066600, Seita.3G067300, Seita.3G067600, Seita.3G067700, Seita.3G069900, Seita.3G070900, Seita.3G071300, Seita.3G071400, Seita.3G071600, Seita.3G071700, Seita.3G072100, Seita.3G072300, Seita.3G073400, Seita.3G074700, Seita.3G075000, Seita.3G077000, Seita.3G078600, Seita.3G080000, Seita.3G080100, Seita.3G080500, Seita.3G081400,
Seita.3G081500, Seita.3G081600, Seita.3G082200, Seita.3G082500, Seita.3G083200, Seita.3G084000, Seita.3G084800, Seita.3G085000, Seita.3G085600, Seita.3G086200, Seita.3G086300, Seita.3G086500, Seita.3G086600, Seita.3G087000, Seita.3G088100, Seita.3G089600, Seita.3G089700, Seita.3G090200, Seita.3G090700, Seita.3G090900, Seita.3G091900, Seita.3G092100, Seita.3G093700, Seita.3G095800, Seita.3G095900,
Seita.3G096500, Seita.3G096600, Seita.3G097200, Seita.3G097600, Seita.3G099700, Seita.3G100300, Seita.3G100600, Seita.3G100900, Seita.3G101200, Seita.3G101800, Seita.3G102300, Seita.3G103700, Seita.3G104200, Seita.3G104800, Seita.3G106700, Seita.3G106800, Seita.3G107200, Seita.3G108200, Seita.3G110300, Seita.3G112200, Seita.3G113800, Seita.3G114100, Seita.3G114900, Seita.3G115700, Seita.3G116600,
Seita.3G119200, Seita.3G119800, Seita.3G119900, Seita.3G120500, Seita.3G121100, Seita.3G122500, Seita.3G123900, Seita.3G124000, Seita.3G126000, Seita.3G127000, Seita.3G127200, Seita.3G127800, Seita.3G128000, Seita.3G128300, Seita.3G129000, Seita.3G129200, Seita.3G129300, Seita.3G129400, Seita.3G130400, Seita.3G131000, Seita.3G133800, Seita.3G134000, Seita.3G136400, Seita.3G136900, Seita.3G140400,
Seita.3G140600, Seita.3G141100, Seita.3G144500, Seita.3G145400, Seita.3G146400, Seita.3G147000, Seita.3G147700, Seita.3G148200, Seita.3G149500, Seita.3G149700, Seita.3G151000, Seita.3G151200, Seita.3G152500, Seita.3G152600, Seita.3G153300, Seita.3G153500, Seita.3G153900, Seita.3G154900, Seita.3G155700, Seita.3G157500, Seita.3G157800, Seita.3G159100, Seita.3G159700, Seita.3G160200, Seita.3G161600,
Seita.3G163300, Seita.3G163500, Seita.3G166000, Seita.3G166800, Seita.3G168500, Seita.3G169000, Seita.3G169700, Seita.3G170500, Seita.3G170800, Seita.3G171400, Seita.3G171600, Seita.3G171700, Seita.3G172000, Seita.3G172100, Seita.3G172400, Seita.3G172900, Seita.3G173200, Seita.3G174000, Seita.3G175400, Seita.3G176500, Seita.3G177100, Seita.3G178400, Seita.3G179400, Seita.3G182100, Seita.3G186000,
Seita.3G186800, Seita.3G187200, Seita.3G188000, Seita.3G189300, Seita.3G190000, Seita.3G190500, Seita.3G191500, Seita.3G191700, Seita.3G192200, Seita.3G193800, Seita.3G194100, Seita.3G194600, Seita.3G196900, Seita.3G197900, Seita.3G198000, Seita.3G201000, Seita.3G201800, Seita.3G202000, Seita.3G202200, Seita.3G202800, Seita.3G202900, Seita.3G203300, Seita.3G204400, Seita.3G204600, Seita.3G204700,
Seita.3G205000, Seita.3G205800, Seita.3G206500, Seita.3G207300, Seita.3G207500, Seita.3G209200, Seita.3G209400, Seita.3G210100, Seita.3G210200, Seita.3G210700, Seita.3G212200, Seita.3G212300, Seita.3G213200, Seita.3G213300, Seita.3G213600, Seita.3G214200, Seita.3G215300, Seita.3G216500, Seita.3G217100, Seita.3G217300, Seita.3G217500, Seita.3G219200, Seita.3G219700, Seita.3G219800, Seita.3G220200,
Seita.3G221700, Seita.3G222400, Seita.3G223100, Seita.3G226800, Seita.3G228400, Seita.3G228700, Seita.3G229100, Seita.3G229200, Seita.3G232300, Seita.3G232400, Seita.3G232500, Seita.3G236400, Seita.3G238800, Seita.3G238900, Seita.3G239000, Seita.3G239200, Seita.3G239800, Seita.3G240100, Seita.3G240600, Seita.3G241900, Seita.3G242400, Seita.3G244400, Seita.3G246100, Seita.3G247200, Seita.3G247500,
Seita.3G248300, Seita.3G248800, Seita.3G249500, Seita.3G249900, Seita.3G250700, Seita.3G251300, Seita.3G251700, Seita.3G253100, Seita.3G253200, Seita.3G254300, Seita.3G254600, Seita.3G255600, Seita.3G256000, Seita.3G256500, Seita.3G256600, Seita.3G257500, Seita.3G257600, Seita.3G258500, Seita.3G258600, Seita.3G259400, Seita.3G259500, Seita.3G259700, Seita.3G261700, Seita.3G262300, Seita.3G264100
